Pyridoxal 5'-phosphate salvage in Deinococcus koreensis

Class: Cofactor metabolism. Proteins placed by automatic annotation (unreviewed entries).

Sub-pathway: pyridoxal 5'-phosphate from pyridoxal
Step 1 of 1: pyridoxal kinase (EC 2.7.1.35). Genes: pdxY (CVO96_06260, A0A2K3UWY1)
  pyridoxal + ATP = pyridoxal 5'-phosphate + ADP + H(+) [RHEA:10224]

Sub-pathway: pyridoxal 5'-phosphate from pyridoxine 5'-phosphate
Step 1 of 1: pyridoxal 5'-phosphate synthase (EC 1.4.3.5). Genes: pdxH (CVO96_03610, A0A2K3UVK9)
  pyridoxine 5'-phosphate + O2 = pyridoxal 5'-phosphate + H2O2 [RHEA:15149]
  pyridoxamine 5'-phosphate + O2 + H2O = pyridoxal 5'-phosphate + H2O2 + NH4(+) [RHEA:15817]
